L-proline biosynthesis in Peribacillus simplex

Class: Amino-acid biosynthesis. Proteins placed by automatic annotation (unreviewed entries).

Sub-pathway: L-glutamate 5-semialdehyde from L-glutamate
Step 1 of 2: glutamate 5-kinase (EC 2.7.2.11). Genes: proB (AS888_01710, A0A109MSE2)
  L-glutamate + ATP = L-glutamyl 5-phosphate + ADP [RHEA:14877]
Step 2 of 2: glutamate-5-semialdehyde dehydrogenase (EC 1.2.1.41). Genes: proA (AS888_01705, A0A109MSD9)
  L-glutamate 5-semialdehyde + phosphate + NADP(+) = L-glutamyl 5-phosphate + NADPH + H(+) [RHEA:19541]

Sub-pathway: L-glutamate 5-semialdehyde from L-ornithine
Step 1 of 1: ornithine aminotransferase (EC 2.6.1.13). Genes: rocD (AS888_07435, A0A109MVA4)
  a 2-oxocarboxylate + L-ornithine = L-glutamate 5-semialdehyde + an L-alpha-amino acid [RHEA:13877]

Sub-pathway: L-proline from L-glutamate 5-semialdehyde
Step 1 of 1: pyrroline-5-carboxylate reductase (EC 1.5.1.2). Genes: proC (AS888_24200, A0A109MVP9)
  L-proline + NAD(+) = (S)-1-pyrroline-5-carboxylate + NADH + 2 H(+) [RHEA:14105]
  L-proline + NADP(+) = (S)-1-pyrroline-5-carboxylate + NADPH + 2 H(+) [RHEA:14109]
Step 1 of 1: pyrroline-5-carboxylate reductase (EC 1.5.1.2). Genes: proC (AS888_02560, A0A109MSW6)
  L-proline + NADP(+) = (S)-1-pyrroline-5-carboxylate + NADPH + 2 H(+) [RHEA:14109]
  L-proline + NAD(+) = (S)-1-pyrroline-5-carboxylate + NADH + 2 H(+) [RHEA:14105]
